A KEGG organism pathway
Organism: Hemicordylus capensis (graceful crag lizard) (Eukaryotes > Animals > Reptiles > Squamata)
Derived from the reference map by orthology, which does not show that the pathway is active here.

Reactions:
* Phenylpyruvate <=> L-Phenylalanine. L-Phenylalanine + 2-Oxoglutarate <=> Phenylpyruvate + L-Glutamate (R00694, EC 2.6.1.1, 2.6.1.5). Catalysed by tyrosine aminotransferase: TAT (128334132); aspartate aminotransferase, cytoplasmic: GOT1L1 (128333512), GOT1 (128351767); aspartate aminotransferase, mitochondrial: GOT2 (128334423).
* 3-(4-Hydroxyphenyl)pyruvate <=> L-Tyrosine. L-Tyrosine + 2-Oxoglutarate <=> 3-(4-Hydroxyphenyl)pyruvate + L-Glutamate (R00734, EC 2.6.1.1, 2.6.1.5). Catalysed by tyrosine aminotransferase: TAT; aspartate aminotransferase, cytoplasmic: GOT1L1, GOT1; aspartate aminotransferase, mitochondrial: GOT2.
* L-Phenylalanine => Phenylpyruvate. L-Phenylalanine + H2O + Oxygen <=> Phenylpyruvate + Ammonia + Hydrogen peroxide (R00689, EC 1.4.3.2). Catalysed by L-amino-acid oxidase: 128343970, 128343971, 128343972, 128343973, 128344479.
* L-Phenylalanine => L-Tyrosine. Tetrahydrobiopterin + L-Phenylalanine + Oxygen <=> Dihydrobiopterin + L-Tyrosine + H2O (R01795, EC 1.14.16.1). Catalysed by phenylalanine-4-hydroxylase: PAH (128327774).
* L-Tyrosine => 3-(4-Hydroxyphenyl)pyruvate. L-Tyrosine + H2O + Oxygen <=> 3-(4-Hydroxyphenyl)pyruvate + Ammonia + Hydrogen peroxide (R00729, EC 1.4.3.2). Catalysed by L-amino-acid oxidase: 128343970, 128343971, 128343972, 128343973, 128344479.

Name of this pathway: Phenylalanine, tyrosine and tryptophan biosynthesis - Hemicordylus capensis (graceful crag lizard)
KEGG pathway hcg00400
Class: Metabolism > Amino acid metabolism
